Arginine and proline metabolism in Streptococcus danieliae NM51 B2 22
Subsystem of AGORA2 Streptococcus danieliae NM51 B2 22, a genome-scale metabolic model of Streptococcus danieliae NM51 B2 22, version 2.01. It holds 7 reactions and 6 genes.

- 5-Deoxyadenosine + H2O => 5-deoxyribose + Adenine in the cytosol. 5-deoxyadenosine nuclosidase, no gene assigned.
- 2-Oxoglutarate + erythro-4-hydroxy-L-glutamate(1-) => 4-hydroxy-2-oxoglutarate(2-) + L-glutamate in the cytosol. L-Erythro-4-Hydroxyglutamate:2-Oxoglutarate Aminotransferase (EC 2.6.1.1), encoded by Streptococcus_danieliae_NM51_B2_22.RAST.CDS.1638 or Streptococcus_danieliae_NM51_B2_22.RAST.CDS.1653.
- ATP + L-glutamate => ADP + L-Glutamate 5-phosphate in the cytosol. glutamate 5-kinase (EC 2.7.2.11), encoded by Streptococcus_danieliae_NM51_B2_22.RAST.CDS.1514.
- L-Glutamate 5-phosphate + H+ + NADPH <=> L-Glutamate 5-semialdehyde + NADP+ + phosphate in the cytosol. Glutamate-5-semialdehyde dehydrogenase, reversible (EC 1.2.1.41), encoded by Streptococcus_danieliae_NM51_B2_22.RAST.CDS.1515.
- 5-Methylthioadenosine + H2O => 5-Methylthio-D-ribose + Adenine in the cytosol. methylthioadenosine nucleosidase (EC 3.2.2.16), encoded by Streptococcus_danieliae_NM51_B2_22.RAST.CDS.736 and Streptococcus_danieliae_NM51_B2_22.RAST.CDS.736.
- NADP+ + L-proline <=> 1-Pyrroline-5-carboxylate + 2 H+ + NADPH in the cytosol. L-ProlineNADP+ 5-oxidoreductase (EC 1.5.1.2), encoded by Streptococcus_danieliae_NM51_B2_22.RAST.CDS.1516.
- NAD+ + L-proline => 1-Pyrroline-5-carboxylate + 2 H+ + NADH in the cytosol. L-ProlineNAD+ 5-Oxidoreductase (EC 1.5.1.2, 1.5.99.8), encoded by Streptococcus_danieliae_NM51_B2_22.RAST.CDS.1516.